A KEGG organism pathway
Organism: Neobacillus drentensis (Prokaryotes > Bacteria > Bacilli > Neobacillus)
The steps and any description are KEGG's general ones. This genome's genes are matched to them by orthology.

Reaction sequence 1 (genes listed for only part of it)
1. L-Aspartate => 4-Phospho-L-aspartate. ATP + L-Aspartate <=> ADP + 4-Phospho-L-aspartate (R00480, EC 2.7.2.4). Catalysed by aspartate kinase: dapG (L1999_08780), L1999_19170, L1999_22800.
2. 4-Phospho-L-aspartate => L-Aspartate 4-semialdehyde. L-Aspartate 4-semialdehyde + Orthophosphate + NADP+ <=> 4-Phospho-L-aspartate + NADPH + H+ (R02291, EC 1.2.1.11). Catalysed by aspartate-semialdehyde dehydrogenase: asd (L1999_08775).
3. L-Aspartate 4-semialdehyde <=> L-Homoserine. L-Homoserine + NAD+ <=> L-Aspartate 4-semialdehyde + NADH + H+ (R01773, EC 1.1.1.3). Catalysed by homoserine dehydrogenase: L1999_05115, L1999_23915. Alternatively: L-Homoserine + NADP+ <=> L-Aspartate 4-semialdehyde + NADPH + H+ (R01775, EC 1.1.1.3). Catalysed by homoserine dehydrogenase: L1999_05115, L1999_23915.
4. L-Homoserine <=> O-Succinyl-L-homoserine. Succinyl-CoA + L-Homoserine <=> CoA + O-Succinyl-L-homoserine (R01777, EC 2.3.1.46). Catalysed by homoserine O-succinyltransferase/O-acetyltransferase: metA (L1999_19905).
5. O-Succinyl-L-homoserine => L-Cystathionine. O-Succinyl-L-homoserine + L-Cysteine <=> L-Cystathionine + Succinate (R03260, EC 2.5.1.48). Catalysed by cystathionine gamma-synthase: L1999_24735.
6. From the product of step 3: L-Homoserine => O-Phospho-L-homoserine. ATP + L-Homoserine <=> ADP + O-Phospho-L-homoserine (R01771, EC 2.7.1.39). Catalysed by homoserine kinase: thrB (L1999_23910).
7. O-Phospho-L-homoserine => L-Cystathionine. Reaction R13363. No gene is listed for this step.
8. L-Cystathionine => L-Homocysteine. L-Cystathionine + H2O <=> L-Homocysteine + Ammonia + Pyruvate (R01286, EC 4.4.1.13). Catalysed by cysteine-S-conjugate beta-lyase: metC (L1999_24740); cysteine-S-conjugate beta-lyase: L1999_09680, L1999_09700, L1999_15220, L1999_16650.
9. L-Homocysteine => L-Methionine. 5-Methyltetrahydrofolate + L-Homocysteine <=> Tetrahydrofolate + L-Methionine (R00946, EC 2.1.1.13). Catalysed by 5-methyltetrahydrofolate--homocysteine methyltransferase: metH (L1999_24750); methionine synthase / methylenetetrahydrofolate reductase (NADH): L1999_24745. Alternatively: 5-Methyltetrahydropteroyltri-L-glutamate + L-Homocysteine <=> Tetrahydropteroyltri-L-glutamate + L-Methionine (R04405, EC 2.1.1.14). Catalysed by 5-methyltetrahydropteroyltriglutamate--homocysteine methyltransferase: metE (L1999_18345).

Reaction sequence 2
1. L-Serine <=> O-Acetyl-L-serine. L-Serine + Acetyl-CoA <=> O-Acetyl-L-serine + CoA (R00586, EC 2.3.1.30). Catalysed by serine O-acetyltransferase: L1999_24615, cysE (L1999_00570).
2. O-Acetyl-L-serine + Hydrogen sulfide => L-Cysteine. O-Acetyl-L-serine + Hydrogen sulfide <=> L-Cysteine + Acetate (R00897, EC 2.5.1.47). Catalysed by cysteine synthase: cysK (L1999_23420), cysK (L1999_00405).

Reaction sequence 3 (genes listed for only part of it)
1. L-Methionine => S-Adenosyl-L-methionine. Orthophosphate + Diphosphate + S-Adenosyl-L-methionine <=> ATP + L-Methionine + H2O (R00177, EC 2.5.1.6). Catalysed by S-adenosylmethionine synthetase: metK (L1999_23545).
2. S-Adenosyl-L-methionine => S-Adenosyl-L-homocysteine. Reaction R10404. No gene is listed for this step.
3. S-Adenosyl-L-homocysteine => S-Ribosyl-L-homocysteine. S-Adenosyl-L-homocysteine + H2O <=> S-Ribosyl-L-homocysteine + Adenine (R00194, EC 3.2.2.9). Catalysed by adenosylhomocysteine nucleosidase: mtnN (L1999_22120), L1999_27515.
4. S-Ribosyl-L-homocysteine => L-Homocysteine. S-Ribosyl-L-homocysteine <=> (S)-4,5-Dihydroxypentane-2,3-dione + L-Homocysteine (R01291, EC 4.4.1.21). Catalysed by S-ribosylhomocysteine lyase: L1999_23600.
5. L-Homocysteine => L-Cystathionine. O-Acetyl-L-serine + L-Homocysteine <=> L-Cystathionine + Acetate (R10305, EC 2.5.1.134). Catalysed by cystathionine beta-synthase (O-acetyl-L-serine): L1999_22115.
6. L-Cystathionine <=> L-Cysteine. L-Cystathionine + H2O <=> L-Cysteine + Ammonia + 2-Oxobutanoate (R01001, EC 4.4.1.1). Catalysed by cystathionine gamma-lyase / homocysteine desulfhydrase: L1999_22110.

Further reactions
- S-Adenosyl-L-methionine => S-Adenosylmethioninamine. S-Adenosyl-L-methionine + H+ <=> S-Adenosylmethioninamine + CO2 (R00178, EC 4.1.1.50). Catalysed by S-adenosylmethionine decarboxylase: speD (L1999_23445).
- S-Adenosylmethioninamine => 5'-Methylthioadenosine. S-Adenosylmethioninamine + Putrescine <=> 5'-Methylthioadenosine + Spermidine (R01920, EC 2.5.1.16). Catalysed by spermidine synthase: speE (L1999_28725).
- 5'-Methylthioadenosine => 5-Methylthio-D-ribose. 5'-Methylthioadenosine + H2O <=> Adenine + 5-Methylthio-D-ribose (R01401, EC 3.2.2.9). Catalysed by adenosylhomocysteine nucleosidase: mtnN, L1999_27515.
- 5'-Methylthioadenosine => S-Methyl-5-thio-D-ribose 1-phosphate. 5'-Methylthioadenosine + Orthophosphate <=> Adenine + S-Methyl-5-thio-D-ribose 1-phosphate (R01402, EC 2.4.2.28). Catalysed by purine-nucleoside/S-methyl-5'-thioadenosine phosphorylase / adenosine deaminase: pgeF (L1999_08300).
- Methanethiol => L-Methionine. O-Acetyl-L-homoserine + Methanethiol <=> L-Methionine + Acetate (R00651, EC 2.5.1.49). Catalysed by O-acetylhomoserine (thiol)-lyase: L1999_25155.
- L-Homocysteine => L-Methionine. S-Methyl-L-methionine + L-Homocysteine <=> 2 L-Methionine (R11063, EC 2.1.1.10). Catalysed by homocysteine S-methyltransferase: mmuM (L1999_29330).
- L-Homoserine => O-Acetyl-L-homoserine. Acetyl-CoA + L-Homoserine <=> CoA + O-Acetyl-L-homoserine (R01776, EC 2.3.1.31). Catalysed by homoserine O-succinyltransferase/O-acetyltransferase: metA.
- O-Acetyl-L-homoserine => L-Homocysteine. O-Acetyl-L-homoserine + Hydrogen sulfide <=> L-Homocysteine + Acetate (R01287, EC 2.5.1.49). Catalysed by O-acetylhomoserine (thiol)-lyase: L1999_25155.
- O-Acetyl-L-homoserine => L-Homocysteine. O-Acetyl-L-homoserine + Thiosulfate + Thioredoxin + H+ <=> L-Homocysteine + Sulfite + Thioredoxin disulfide + Acetate (R02026). Catalysed by cystathionine gamma-synthase: L1999_24735; O-acetylhomoserine (thiol)-lyase: L1999_25155.
- O-Acetyl-L-homoserine => L-Cystathionine. O-Acetyl-L-homoserine + L-Cysteine <=> L-Cystathionine + Acetate (R03217, EC 2.5.1.48). Catalysed by cystathionine gamma-synthase: L1999_24735.
- O-Succinyl-L-homoserine => 2-Oxobutanoate. O-Succinyl-L-homoserine + H2O <=> 2-Oxobutanoate + Succinate + Ammonia (R00999, EC 2.5.1.48). Catalysed by cystathionine gamma-synthase: L1999_24735.
- 2-Oxobutanoate <=> (S)-2-Aminobutanoate. (S)-2-Aminobutanoate + 2-Oxoglutarate <=> 2-Oxobutanoate + L-Glutamate (R10991, EC 2.6.1.42). Catalysed by branched-chain amino acid aminotransferase: L1999_04985, L1999_02085.
- O-Succinyl-L-homoserine => L-Homocysteine. O-Succinyl-L-homoserine + Hydrogen sulfide <=> L-Homocysteine + Succinate (R01288, EC 2.5.1.48). Catalysed by cystathionine gamma-synthase: L1999_24735.
- L-Cysteine <=> Pyruvate. L-Cysteine + H2O <=> Hydrogen sulfide + Pyruvate + Ammonia (R00782, EC 4.4.1.1, 4.4.1.13). Catalysed by cysteine-S-conjugate beta-lyase: metC; cysteine-S-conjugate beta-lyase: L1999_09680, L1999_09700, L1999_15220, L1999_16650; cystathionine gamma-lyase / homocysteine desulfhydrase: L1999_22110.
- L-Cysteine => 3-Sulfino-L-alanine. L-Cysteine + Oxygen <=> 3-Sulfino-L-alanine (R00893, EC 1.13.11.20). Catalysed by cysteine dioxygenase: L1999_10585, L1999_10800.
- 3-Sulfino-L-alanine => 3-Sulfinylpyruvate. 3-Sulfino-L-alanine + 2-Oxoglutarate <=> 3-Sulfinylpyruvate + L-Glutamate (R02619, EC 2.6.1.1). Catalysed by aspartate aminotransferase: L1999_20430.
- Mercaptopyruvate => 3-Mercaptolactate. 3-Mercaptolactate + NAD+ <=> Mercaptopyruvate + NADH + H+ (R03104, EC 1.1.1.27). Catalysed by L-lactate dehydrogenase: L1999_21555, L1999_26780.
- Mercaptopyruvate => Pyruvate. Mercaptopyruvate + Thioredoxin <=> Hydrogen sulfide + Pyruvate + Thioredoxin disulfide (R03105, EC 2.8.1.2). Catalysed by thiosulfate/3-mercaptopyruvate sulfurtransferase: L1999_19975.
- L-Cysteine <=> Mercaptopyruvate. L-Cysteine + 2-Oxoglutarate <=> Mercaptopyruvate + Glutamate (R00896, EC 2.6.1.1). Catalysed by aspartate aminotransferase: L1999_20430.
- L-Cysteate <=> 3-Sulfopyruvate. L-Cysteate + 2-Oxoglutarate <=> 3-Sulfopyruvate + L-Glutamate (R02433, EC 2.6.1.1). Catalysed by aspartate aminotransferase: L1999_20430.
- L-Cystine => Thiocysteine. L-Cystine + H2O <=> Pyruvate + Ammonia + Thiocysteine (R02408, EC 4.4.1.1, 4.4.1.13). Catalysed by cysteine-S-conjugate beta-lyase: metC; cysteine-S-conjugate beta-lyase: L1999_09680, L1999_09700, L1999_15220, L1999_16650; cystathionine gamma-lyase / homocysteine desulfhydrase: L1999_22110.
- L-Serine => Dehydroalanine. L-Serine <=> Dehydroalanine + H2O (R00590, EC 4.3.1.17). Catalysed by L-serine dehydratase: sdaAB (L1999_04775), sdaAB (L1999_08500), sdaAA (L1999_08505), sdaAA (L1999_12805), sdaAA (L1999_17705), L1999_17710.
- O-Phospho-L-serine <=> 3-Phosphonooxypyruvate. O-Phospho-L-serine + 2-Oxoglutarate <=> 3-Phosphonooxypyruvate + L-Glutamate (R04173, EC 2.6.1.52). Catalysed by phosphoserine aminotransferase: serC (L1999_18535).
- 3-Phosphonooxypyruvate <=> 3-Phospho-D-glycerate. 3-Phospho-D-glycerate + NAD+ <=> 3-Phosphonooxypyruvate + NADH + H+ (R01513, EC 1.1.1.95). Catalysed by D-3-phosphoglycerate dehydrogenase / 2-oxoglutarate reductase: L1999_06960, L1999_03270.
- O-Phospho-L-serine => L-Cysteine. O-Phospho-L-serine + Hydrogen sulfide <=> L-Cysteine + Orthophosphate (R07274, EC 2.5.1.47). Catalysed by cysteine synthase: cysK.
- L-Methionine S-oxide => L-Methionine. L-Methionine + Thioredoxin disulfide + H2O <=> L-Methionine S-oxide + Thioredoxin (R02025, EC 1.8.4.14). Catalysed by L-methionine (R)-S-oxide reductase: L1999_23230.
- (2R)-3-Sulfolactate <=> 3-Sulfopyruvate. (2R)-3-Sulfolactate + NAD+ <=> 3-Sulfopyruvate + NADH + H+ (R07136, EC 1.1.1.37). Catalysed by malate dehydrogenase: mdh (L1999_23030).

The pathway described above: Cysteine and methionine metabolism - Neobacillus drentensis
KEGG pathway ndt00270
Class: Metabolism > Amino acid metabolism

Cysteine and methionine are sulfur-containing amino acids. Cysteine is synthesized from serine through different pathways in different organism groups. In bacteria and plants, cysteine is converted from serine (via acetylserine) by transfer of hydrogen sulfide. In animals, methionine-derived homocysteine is used as sulfur source and its condensation product with serine (cystathionine) is converted to cysteine. Cysteine is metabolized to pyruvate in multiple routes. Methionine is an essential amino acid, which animals cannot synthesize. In bacteria and plants, methionine is synthesized from aspartate. S-Adenosylmethionine (SAM), synthesized from methionine and ATP, is a methyl group donor in many important transfer reactions including DNA methylation for regulation of gene expression. SAM may also be used to regenerate methionine in the methionine salvage pathway.

Modules complete in this genome
- Cysteine biosynthesis, serine => cysteine (M00021)
- Methionine biosynthesis, aspartate => homoserine => methionine (M00017)
